Valine, leucine and isoleucine biosynthesis - Clostridium hylemonae
KEGG pathway chyl00290
Organism: Clostridium hylemonae (Prokaryotes > Bacteria > Clostridia > Lachnoclostridium)
The steps and any description are KEGG's general ones. This genome's genes are matched to them by orthology.
Class: Metabolism > Amino acid metabolism

Valine/isoleucine biosynthesis, pyruvate => valine / 2-oxobutanoate => isoleucine (module M00019, complete in this genome)
(1) Pyruvate => (S)-2-Acetolactate. (S)-2-Acetolactate + CO2 <=> 2 Pyruvate (R00226, EC 2.2.1.6). Catalysed by acetolactate synthase I/II/III large subunit: ilvB (CE91St63_14510), CE91St63_21770; acetolactate synthase I/III small subunit: ilvH (CE91St63_15500), CE91St63_21760.
(2) (S)-2-Acetolactate <=> 3-Hydroxy-3-methyl-2-oxobutanoic acid (R05071, EC 1.1.1.86). Catalysed by ketol-acid reductoisomerase: ilvC (CE91St63_15510).
(3) 3-Hydroxy-3-methyl-2-oxobutanoic acid <=> (R)-2,3-Dihydroxy-3-methylbutanoate. (R)-2,3-Dihydroxy-3-methylbutanoate + NADP+ <=> 3-Hydroxy-3-methyl-2-oxobutanoic acid + NADPH + H+ (R04440, EC 1.1.1.86). Catalysed by ketol-acid reductoisomerase: ilvC.
- Alternative to steps 2-3: (S)-2-Acetolactate => (R)-2,3-Dihydroxy-3-methylbutanoate. (R)-2,3-Dihydroxy-3-methylbutanoate + NADP+ <=> (S)-2-Acetolactate + NADPH + H+ (R04439, EC 1.1.1.86). Catalysed by ketol-acid reductoisomerase: ilvC.
(4) (R)-2,3-Dihydroxy-3-methylbutanoate => 3-Methyl-2-oxobutanoic acid. (R)-2,3-Dihydroxy-3-methylbutanoate <=> 3-Methyl-2-oxobutanoic acid + H2O (R04441, EC 4.2.1.9). Catalysed by dihydroxy-acid dehydratase: CE91St63_14220, ilvD (CE91St63_14500).
(5) 3-Methyl-2-oxobutanoic acid => L-Valine. L-Valine + 2-Oxoglutarate <=> 3-Methyl-2-oxobutanoic acid + L-Glutamate (R01214, EC 2.6.1.42). Catalysed by branched-chain amino acid aminotransferase: ilvE (CE91St63_21750).
(6) New starting compound: 2-Oxobutanoate => (S)-2-Aceto-2-hydroxybutanoate. Pyruvate + 2-Oxobutanoate <=> (S)-2-Aceto-2-hydroxybutanoate + CO2 (R08648, EC 2.2.1.6). Catalysed by acetolactate synthase I/II/III large subunit: ilvB, CE91St63_21770; acetolactate synthase I/III small subunit: ilvH, CE91St63_21760.
(7) (S)-2-Aceto-2-hydroxybutanoate <=> (R)-3-Hydroxy-3-methyl-2-oxopentanoate (R05069, EC 1.1.1.86). Catalysed by ketol-acid reductoisomerase: ilvC.
(8) (R)-3-Hydroxy-3-methyl-2-oxopentanoate <=> (R)-2,3-Dihydroxy-3-methylpentanoate. (R)-2,3-Dihydroxy-3-methylpentanoate + NADP+ <=> (R)-3-Hydroxy-3-methyl-2-oxopentanoate + NADPH + H+ (R05068, EC 1.1.1.86). Catalysed by ketol-acid reductoisomerase: ilvC.
(9) (R)-2,3-Dihydroxy-3-methylpentanoate => (S)-3-Methyl-2-oxopentanoic acid. (R)-2,3-Dihydroxy-3-methylpentanoate <=> (S)-3-Methyl-2-oxopentanoic acid + H2O (R05070, EC 4.2.1.9). Catalysed by dihydroxy-acid dehydratase: CE91St63_14220, ilvD.
(10) (S)-3-Methyl-2-oxopentanoic acid => L-Isoleucine. L-Isoleucine + 2-Oxoglutarate <=> (S)-3-Methyl-2-oxopentanoic acid + L-Glutamate (R02199, EC 2.6.1.42). Catalysed by branched-chain amino acid aminotransferase: ilvE.

Leucine biosynthesis, 2-oxoisovalerate => 2-oxoisocaproate (module M00432, complete in this genome)
(1) 3-Methyl-2-oxobutanoic acid + Acetyl-CoA => alpha-Isopropylmalate. alpha-Isopropylmalate + CoA <=> Acetyl-CoA + 3-Methyl-2-oxobutanoic acid + H2O (R01213, EC 2.3.3.13). Catalysed by 2-isopropylmalate synthase: CE91St63_18940.
(2) alpha-Isopropylmalate <=> (2R,3S)-3-Isopropylmalate. alpha-Isopropylmalate <=> 2-Isopropylmaleate + H2O (R03968, EC 4.2.1.33). Catalysed by 3-isopropylmalate/(R)-2-methylmalate dehydratase large subunit: CE91St63_12810, leuC (CE91St63_26330); 3-isopropylmalate/(R)-2-methylmalate dehydratase small subunit: CE91St63_12820, CE91St63_26320. Then: (2R,3S)-3-Isopropylmalate <=> 2-Isopropylmaleate + H2O (R04001, EC 4.2.1.33). Catalysed by 3-isopropylmalate/(R)-2-methylmalate dehydratase large subunit: CE91St63_12810, leuC; 3-isopropylmalate/(R)-2-methylmalate dehydratase small subunit: CE91St63_12820, CE91St63_26320.
(3) (2R,3S)-3-Isopropylmalate => 4-Methyl-2-oxopentanoate. (2R,3S)-3-Isopropylmalate + NAD+ <=> (2S)-2-Isopropyl-3-oxosuccinate + NADH + H+ (R04426, EC 1.1.1.85). Catalysed by 3-isopropylmalate dehydrogenase: leuB (CE91St63_14490). Then: 4-Methyl-2-oxopentanoate + CO2 <=> (2S)-2-Isopropyl-3-oxosuccinate (R01652). Non-enzymatic.

Isoleucine biosynthesis, pyruvate => 2-oxobutanoate (module M00535, partly present)
(1) Pyruvate => (R)-2-Methylmalate. Reaction R07399. No gene is listed for this step.
(2) (R)-2-Methylmalate => 2-Methylmaleate. (R)-2-Methylmalate <=> 2-Methylmaleate + H2O (R03896, EC 4.2.1.35). Catalysed by 3-isopropylmalate/(R)-2-methylmalate dehydratase large subunit: CE91St63_12810, leuC; 3-isopropylmalate/(R)-2-methylmalate dehydratase small subunit: CE91St63_12820, CE91St63_26320.
(3) 2-Methylmaleate => D-erythro-3-Methylmalate. 2-Methylmaleate + H2O <=> D-erythro-3-Methylmalate (R03898, EC 4.2.1.35). Catalysed by 3-isopropylmalate/(R)-2-methylmalate dehydratase large subunit: CE91St63_12810, leuC; 3-isopropylmalate/(R)-2-methylmalate dehydratase small subunit: CE91St63_12820, CE91St63_26320.
(4) D-erythro-3-Methylmalate => 2-Oxobutanoate. 2-Oxobutanoate + CO2 + NADH + H+ <=> D-erythro-3-Methylmalate + NAD+ (R00994, EC 1.1.1.85). Catalysed by 3-isopropylmalate dehydrogenase: leuB.

Further reactions
- L-Threonine => 2-Oxobutanoate. L-Threonine <=> 2-Oxobutanoate + Ammonia (R00996, EC 4.3.1.19). Catalysed by threonine dehydratase: CE91St63_16840.
- L-Leucine <=> 4-Methyl-2-oxopentanoate. L-Leucine + 2-Oxoglutarate <=> 4-Methyl-2-oxopentanoate + L-Glutamate (R01090, EC 2.6.1.42). Catalysed by branched-chain amino acid aminotransferase: ilvE.

Modules complete in this genome
- Valine/isoleucine biosynthesis, pyruvate => valine / 2-oxobutanoate => isoleucine (M00019)
- Isoleucine biosynthesis, threonine => 2-oxobutanoate => isoleucine (M00570)
- Leucine biosynthesis, 2-oxoisovalerate => 2-oxoisocaproate (M00432)
